# Photosynthesis > calvin cycle > ribulose-1,5-bisphosphat carboxylase/oxygenase (RuBisCo) activity > RuBisCo assembly

Organism: Ostreococcus lucimarinus
Source: MapMan bin assignment (Mercator4 X4, Ensembl Plants 39)

Photosynthesis > calvin cycle > ribulose-1,5-bisphosphat carboxylase/oxygenase (RuBisCo) activity > RuBisCo assembly > CPN60 assembly chaperone complex (2):
CPN60B, CPN60A

Photosynthesis > calvin cycle > ribulose-1,5-bisphosphat carboxylase/oxygenase (RuBisCo) activity > RuBisCo assembly > CPN20 auxiliary co-chaperone (1):
CPN20

Photosynthesis > calvin cycle > ribulose-1,5-bisphosphat carboxylase/oxygenase (RuBisCo) activity > RuBisCo assembly > RbcX assembly factor (4):
OSTLU_27062, OSTLU_30436, OSTLU_8657, OSTLU_92714

Photosynthesis > calvin cycle > ribulose-1,5-bisphosphat carboxylase/oxygenase (RuBisCo) activity > RuBisCo assembly > RAF1 assembly factor (1):
OSTLU_28527

Photosynthesis > calvin cycle > ribulose-1,5-bisphosphat carboxylase/oxygenase (RuBisCo) activity > RuBisCo assembly > BSD2 assembly factor (1):
- OSTLU_33012 (hypothetical protein)

Identifier: 1.2.1.2
Parent bin: Photosynthesis > calvin cycle > ribulose-1,5-bisphosphat carboxylase/oxygenase (RuBisCo) activity
Child terms with annotated genes: Photosynthesis > calvin cycle > ribulose-1,5-bisphosphat carboxylase/oxygenase (RuBisCo) activity > RuBisCo assembly > CPN60 assembly chaperone complex (2); Photosynthesis > calvin cycle > ribulose-1,5-bisphosphat carboxylase/oxygenase (RuBisCo) activity > RuBisCo assembly > CPN20 auxiliary co-chaperone (1); Photosynthesis > calvin cycle > ribulose-1,5-bisphosphat carboxylase/oxygenase (RuBisCo) activity > RuBisCo assembly > RbcX assembly factor (4); Photosynthesis > calvin cycle > ribulose-1,5-bisphosphat carboxylase/oxygenase (RuBisCo) activity > RuBisCo assembly > RAF1 assembly factor (1); Photosynthesis > calvin cycle > ribulose-1,5-bisphosphat carboxylase/oxygenase (RuBisCo) activity > RuBisCo assembly > BSD2 assembly factor (1)
